# Protein biosynthesis > organelle machinery > mitochondrial ribosome > large ribosomal subunit proteome > component mtRPL36

Organism: Chenopodium quinoa
Source: MapMan bin assignment (PLAZA 5.0)

Genes assigned to this bin (2):
- AUR62011139
- AUR62013349

Identifier: 17.7.1.1.29
Parent bin: Protein biosynthesis > organelle machinery > mitochondrial ribosome > large ribosomal subunit proteome
